Propanoate degradation in Pseudomonas anguilliseptica

Class: Organic acid metabolism. Proteins placed by automatic annotation (unreviewed entries).

Member: aconitate hydratase (EC 4.2.1.3); 2-methylisocitrate dehydratase (EC 4.2.1.99). Genes: SAMN05421553_4319 (A0A1H5H4Z7)
  citrate = D-threo-isocitrate [RHEA:10336]
  (2S,3R)-3-hydroxybutane-1,2,3-tricarboxylate = 2-methyl-cis-aconitate + H2O [RHEA:17941]
Member: methylisocitrate lyase (EC 4.1.3.30). Genes: prpB (SAMN05421553_4350, A0A1H5H998)
  (2S,3R)-3-hydroxybutane-1,2,3-tricarboxylate = pyruvate + succinate [RHEA:16809]
